AMP biosynthesis via salvage pathway in Clavibacter phaseoli

Class: Purine metabolism. Proteins placed by automatic annotation (unreviewed entries).

Sub-pathway: AMP from ADP
Step 1 of 1: adenylate kinase (EC 2.7.4.3). Genes: adk (ITJ42_10670, A0A8I0SBY8)
  AMP + ATP = 2 ADP [RHEA:12973]

Sub-pathway: AMP from adenine
Step 1 of 1: adenine phosphoribosyltransferase (EC 2.4.2.7). Genes: apt (ITJ42_12865, A0A8I0SAX4)
  AMP + diphosphate = 5-phospho-alpha-D-ribose 1-diphosphate + adenine [RHEA:16609]
